One subsystem of Gut microbiome atlas model msp_1350, a genome-scale metabolic model of unclassified Prevotella (metagenomic species pangenome msp_1350): 14 reactions.
The model file names no subsystems; reactions are grouped by the subsystem or pathway that their identifiers have in BiGG, VMH, KEGG or MetaCyc, so a group may be only a fragment of its pathway.

reaction | equation | compartment | EC | gene rule | PMID
L-2-Aminoadipate:2-oxoglutarate aminotransferase | 2-Oxoglutarate + L-2-Aminoadipate ⇌ L-Glutamate + 2-Oxoadipate | cytosol | 2.6.1.39 | - | -
Acetyl-L,L-diaminopimelate aminotransferase | 2-Oxoglutarate + N-acetyl-LL-2,6-diaminopimelate ⇌ L-Glutamate + L-2-Acetamido-6-oxopimelate | cytosol | 2.6.1.- | - | -
N-Succinyl-L-2,6-diaminoheptanedioate:2-ocoglytarate | 2-Oxoglutarate + N-Succinyl-L-2,6-diaminopimelate ⇌ L-Glutamate + N-Succinyl-L-2-amino-6-oxopimelate | cytosol | 2.6.1.17 | - | -
Acetyl-CoA:L-2,3,4,5-tetrahydrodipicolinate N2-acetyltransferase | H2O + Acetyl-CoA + tetrahydrodipicolinate ⇌ CoA + L-2-Acetamido-6-oxopimelate | cytosol | 2.3.1.89 | - | -
N6-Acetyl-LL-2,6-diaminoheptanedioate amidohydrolase | H2O + N-acetyl-LL-2,6-diaminopimelate → Acetate + LL-2,6-Diaminopimelate | cytosol | 3.5.1.47 | - | -
LL-2,6-Diaminoheptanedioate 2-epimerase | LL-2,6-Diaminopimelate ⇌ meso-2,6-Diaminopimelate | cytosol | 5.1.1.7 | - | -
meso-2,6-Diaminoheptanedioate carboxy-lyase | H+ + meso-2,6-Diaminopimelate → CO2 + L-Lysine | cytosol | 4.1.1.20 | - | -
N6-(L-1,3-Dicarboxypropyl)-L-lysine:NAD+ oxidoreductase | NADH + 2-Oxoglutarate + L-Lysine + H+ → H2O + NAD + Saccharopine | cytosol | 1.5.1.7 | - | -
meso-2,6-diaminoheptanedioate:NADP+ oxidoreductase (deaminating) | H2O + NADP + meso-2,6-Diaminopimelate ⇌ NADPH + NH3 + H+ + L-2-Amino-6-oxopimelate | cytosol | 1.4.1.16 | - | -
UDP-N-acetylmuramoyl-L-alanyl-D-glutamate:meso-2,6- | ATP + meso-2,6-Diaminopimelate + UDP-N-acetylmuramoyl-L-alanyl-D-glutamate → ADP + Phosphate + H+ + UDP-N-acetylmuramoyl-L-alanyl-D-gamma-glutamyl-meso-2-6-diaminopimelate | cytosol | 6.3.2.13 | - | -
UDP-N-acetylmuramoyl-L-alanyl-D-glutamyl-meso-2,6- | ATP + Ala-Ala + UDP-N-acetylmuramoyl-L-alanyl-D-gamma-glutamyl-meso-2-6-diaminopimelate → ADP + Phosphate + H+ + UDP-N-acetylmuramoyl-L-alanyl-D-glutamyl-6-carboxy-L-lysyl-D-alanyl- D-alanine | cytosol | 6.3.2.10, 6.3.2.15 | - | -
LL-2,6-diaminoheptanedioate:2-oxoglutarate aminotransferase | 2-Oxoglutarate + LL-2,6-Diaminopimelate → H2O + L-Glutamate + H+ + tetrahydrodipicolinate | cytosol | 2.6.1.83 | - | -
2,3,4,5-Tetrahydrodipicolinate:NAD+ oxidoreductase | NAD + tetrahydrodipicolinate ⇌ NADH + H+ + Dihydrodipicolinate | cytosol | 1.3.1.26 | - | -
2,3,4,5-Tetrahydrodipicolinate:NADP+ oxidoreductase | NADP + tetrahydrodipicolinate ⇌ NADPH + H+ + Dihydrodipicolinate | cytosol | 1.3.1.26 | - | -

Subsystem: Lysine biosynthesis